2792977.4 (emmamglass/bacterialvaginosis_interactions): Lysine biosynthesis
Organism: Gardnerella piotii
3 reactions and 6 genes.
The model file names no subsystems; reactions are grouped by the subsystem or pathway that their identifiers have in BiGG, VMH, KEGG or MetaCyc, so a group may be only a fragment of its pathway.
Identifiers like sgo:SGO_0459 are KEGG genes, often of other species, which seem to stand in for this genome's matching genes.

1. N-Succinyl-LL-2,6-diaminoheptanedioate amidohydrolase, EC 3.5.1.18
   N-Succinyl-L-2,6-diaminopimelate + H2O <-> LL-2,6-Diaminopimelate + Succinate  (cytosol)
   Genes: sgo:SGO_0459

2. Udp-N-Acetylmuramoyl-L-Alanyl-D-Glutamate:(L)-Meso-2,6-Diaminoheptanedioate Gamma-Ligase (Adp-Forming), EC 6.3.2.13
   meso-2,6-Diaminopimelate + ATP + UDP-N-acetylmuramoyl-L-alanyl-D-glutamate -> UDP-N-acetylmuramoyl-L-alanyl-D-gamma-glutamyl-meso-2-6-diaminopimelate + ADP + Phosphate + H+  (cytosol)
   Genes: blo:BL1356 or pacd:EGX94_09825 or smur:BWP33_05770

3. UDP-N-acetylmuramoyl-L-alanyl-D-glutamyl-meso-2,6-diaminopimeloyl-D-alanyl-D-alanine synthetase, EC 6.3.2.10, 6.3.2.15
   Ala-Ala + UDP-N-acetylmuramoyl-L-alanyl-D-gamma-glutamyl-meso-2-6-diaminopimelate + ATP <-> UDP-N-acetylmuramoyl-L-alanyl-D-glutamyl-6-carboxy-L-lysyl-D-alanyl- D-alanine + ADP + Phosphate + H+  (cytosol)
   Genes: gvh:HMPREF9231_1087 or slac:SKTS_14590

Genes: gvh:HMPREF9231_1087, slac:SKTS_14590, sgo:SGO_0459, blo:BL1356, pacd:EGX94_09825, smur:BWP33_05770